Organism: Setaria italica
Source: MapMan bin assignment (PLAZA 5.0)

Genes assigned to this bin (64):
Seita.1G003000 Seita.1G003300 Seita.1G003400 Seita.1G116200 Seita.1G116500 Seita.1G116600 Seita.1G147400 Seita.1G288200 Seita.1G288300 Seita.1G333100 Seita.2G073400 Seita.2G115800 Seita.2G115900 Seita.2G116000 Seita.2G166300 Seita.2G166600 Seita.2G211200 Seita.2G211300 Seita.2G211400 Seita.2G316400 Seita.2G336300 Seita.2G336400 Seita.2G362300 Seita.3G004300 Seita.3G005500
Seita.3G068400 Seita.3G068500 Seita.3G068600 Seita.3G068700 Seita.3G194400 Seita.3G244500 Seita.4G005300 Seita.4G005500 Seita.4G006500 Seita.4G006600 Seita.4G083300 Seita.4G274900 Seita.5G029000 Seita.5G079300 Seita.5G192700 Seita.5G192800 Seita.5G193100 Seita.5G351800 Seita.6G057000 Seita.6G251100 Seita.7G096500 Seita.8G080200 Seita.8G080600 Seita.8G082600 Seita.8G103700
Seita.8G208900 Seita.9G032300 Seita.9G162200 Seita.9G189300 Seita.9G207700 Seita.9G276900 Seita.9G277500 Seita.9G291400 Seita.9G299100 Seita.9G361300 Seita.9G380200 Seita.9G462400 Seita.9G539100 Seita.9G539200

MapMan bin: Solute transport > carrier-mediated transport > DMT superfamily > solute transporter (UmamiT)
Identifier: 24.2.1.5
Parent bin: Solute transport > carrier-mediated transport > DMT superfamily
